EMBL GEMs cyanobacterium PCC 7702: Exchange and demand reactions
Organism: cyanobacterium PCC 7702
121 reactions.

Boundary reactions, extracellular space, both ways: (S)-Propane-1,2-diol; D-Glucose; H2O; 2-Dehydro-D-gluconate; H+; Bicarbonate; L-Leucine; 3-Oxoadipate; 4-Hydroxybenzoate; L-Alanine; 4-Hydroxy-L-threonine; Chloride; L-alanine-D-glutamate-meso-2,6-diaminoheptanedioate-D-alanine; L-Arabinose; Acetoacetate; Acetaldehyde; Acetate; Choline; Phosphate; Ammonium; L-Asparagine; L-Glutamine; Glycine; L-Arginine; Allantoin; Cys-Gly; Maltose; N-Acetyl-D-glucosamine(anhydrous)N-Acetylmuramic acid; Fe3+; L-Lysine; Ornithine; L-Aspartate; Potassium; L-Proline; Methanol; Butanol; Butanesulfonate; Butanesulfonate; Calcium; 1,5-Diaminopentane; Citrate; Magnesium; Mn2+; Co2+; Zinc; Formate; Oxalate; CO2; Cu2+; Cyanate; O2; Dihydroxyacetone; Ethanesulfonate; Ethanesulfonate; Ethanol; H2; Formaldehyde; Fe2+; Formamide; D-Glucose 1-phosphate; Alpha-D-Galactose 1-phosphate; D-Galactose; Galactitol; D-Glucuronate; D-Glutamate; D-Glyceraldehyde; Glycine betaine; Glycolate; Glycerol; Guanine; Hydrogen sulfide; L-Histidine; 4-Hydroxyphenylacetate; Hypoxanthine; Taurine; L-Isoleucine; Myo-Inositol; Isethionic acid; Isethionate; Maltoheptaose; L-Methionine; Molybdate; Methanesulfonate; NMN; Nitrite; N Ribosylnicotinamide C11H15N2O5; Nitrate; Nitric oxide; Undecaprenyl diphosphate galactose-rhamnose-mannose-abequose-acetyl; Phenylacetic acid; Putrescine; Pyridoxamine; Pyridoxine; Pyruvate; Sulfate; L-Valine; Raffinose; Spermidine; Urea; D-Ribose; Salmochelin-S4-Fe-III; Salmochelin-S4; D-Sorbitol; Sulfur; Sulfoacetate; Sulfoacetate; D-tartrate; Toluene; Trehalose; Xylan (12 backbone units, 3 glcur side chain); Xylan (4 backbone units, 1 glcur side chain); Xylan (8 backbone units, 2 glcur side chain); D-Xylose.

Boundary reactions, cytosol, leaves the system: 2-Octaprenyl-6-hydroxyphenol; 4-Hydroxy-benzyl alcohol; 5'-deoxyribose; Aminoacetaldehyde; Heme O; Lipoate (protein bound); Molybdate; Siroheme.